Thiosulfate Disproportionation III (PW501000)

Organism: Helicobacter bilis ATCC 43879
Category: Metabolic
Propagated by homology from PW002060

Proteins:
Transporter; Membrane protein; Methyltransferase; Phosphate transport system permease protein pstA; ABC transporter

Genes in the diagram:
HRAG_00525, HRAG_00806, HRAG_00669, HRAG_01397, HRAG_01207, HRAG_00422, HRAG_00527

Compounds and other labels in the diagram:
ABC Transporter; Adenosine diphosphate; Adenosine triphosphate; Hydrogen cyanide; Hydrogen Ion; Phosphate; Protein; Sulfite; Thiocyanate; Thiosulfate; Water

Summary:
Thiosulfate sulfurtransferase (also known as rhodanese) can facilitate the transfer of a sulfur atom from sulfur donors to nucleophilic sulfur acceptors, and it has been found in many major phyla (prokaryotic and eukaryotic). The role of thiosulfate sulfurtransferase might be the detoxification of cyanide in both bacteria and mammals, or it might also involve in formation of prosthetic groups in iron-sulfur proteins. In this pathway, thiosulfate and hydrogen cyanide have been catalyzed by thiosulfate sulfurtransferase to form thiocyanate and sulfite. Sulfite is used in later sulfur metabolism.